A KEGG organism pathway
Organism: Seriola lalandi dorsalis (Yellowtail amberjack) (Eukaryotes > Animals > Fishes > other Teleostei)
Projected from a reference pathway through KEGG orthologs, so not all of it need apply to this organism.

Reaction sequence 1:
(1) Pantothenate => D-4'-Phosphopantothenate. ATP + Pantothenate <=> ADP + D-4'-Phosphopantothenate (R03018, EC 2.7.1.33). Catalysed by type II pantothenate kinase: pank1a (111662008), pank2 (111672835).
(2) D-4'-Phosphopantothenate => (R)-4'-Phosphopantothenoyl-L-cysteine. ATP + D-4'-Phosphopantothenate + L-Cysteine <=> AMP + Diphosphate + (R)-4'-Phosphopantothenoyl-L-cysteine (R04230, EC 6.3.2.51). Catalysed by phosphopantothenate---cysteine ligase (ATP): ppcs (111658270).
(3) (R)-4'-Phosphopantothenoyl-L-cysteine => Pantetheine 4'-phosphate. (R)-4'-Phosphopantothenoyl-L-cysteine <=> Pantetheine 4'-phosphate + CO2 (R03269, EC 4.1.1.36). Catalysed by phosphopantothenoylcysteine decarboxylase: ppcdc (111666950).
(4) Pantetheine 4'-phosphate <=> Dephospho-CoA. ATP + Pantetheine 4'-phosphate <=> Diphosphate + Dephospho-CoA (R03035, EC 2.7.7.3). Catalysed by phosphopantetheine adenylyltransferase / dephospho-CoA kinase: coasy (111657115).
(5) Dephospho-CoA => CoA. ATP + Dephospho-CoA <=> ADP + CoA (R00130, EC 2.7.1.24). Catalysed by dephospho-CoA kinase: dcakd (111657134); phosphopantetheine adenylyltransferase / dephospho-CoA kinase: coasy.

Reaction sequence 2:
(1) Uracil <=> 5,6-Dihydrouracil. 5,6-Dihydrouracil + NADP+ <=> Uracil + NADPH + H+ (R00978, EC 1.3.1.2). Catalysed by dihydropyrimidine dehydrogenase (NADP+): dpydb (111650603).
(2) 5,6-Dihydrouracil => 3-Ureidopropionate. 5,6-Dihydrouracil + H2O <=> 3-Ureidopropionate (R02269, EC 3.5.2.2). Catalysed by dihydropyrimidinase: dpys (111658136).
(3) 3-Ureidopropionate => beta-Alanine. 3-Ureidopropionate + H2O <=> beta-Alanine + CO2 + Ammonia (R00905, EC 3.5.1.6). Catalysed by beta-ureidopropionase: upb1 (111647985).
(4) New starting compound: Thymine => (R)-5,6-Dihydrothymine. (R)-5,6-Dihydrothymine + NADP+ <=> Thymine + NADPH + H+ (R01415, EC 1.3.1.2). Catalysed by dihydropyrimidine dehydrogenase (NADP+): dpydb.
(5) (R)-5,6-Dihydrothymine => (R)-3-Ureidoisobutyrate. (R)-5,6-Dihydrothymine + H2O <=> (R)-3-Ureidoisobutyrate (R03055, EC 3.5.2.2). Catalysed by dihydropyrimidinase: dpys.
(6) (R)-3-Ureidoisobutyrate => (R)-3-Amino-2-methylpropanoate. (R)-3-Ureidoisobutyrate + H2O <=> (R)-3-Amino-2-methylpropanoate + CO2 + Ammonia (R04666, EC 3.5.1.6). Catalysed by beta-ureidopropionase: upb1.

Further reactions:
- L-Valine <=> 3-Methyl-2-oxobutanoic acid. L-Valine + 2-Oxoglutarate <=> 3-Methyl-2-oxobutanoic acid + L-Glutamate (R01214, EC 2.6.1.42). Catalysed by branched-chain amino acid aminotransferase: bcat2 (111660516), 111663219, bcat1 (111667318).
- L-Aspartate => beta-Alanine. L-Aspartate <=> beta-Alanine + CO2 (R00489, EC 4.1.1.11). Catalysed by sulfinoalanine decarboxylase / aspartate 1-decarboxylase: csad (111668896).
- 3-Aminopropanal => beta-Alanine. 3-Aminopropanal + NAD+ + H2O <=> beta-Alanine + NADH + H+ (R00904, EC 1.2.1.3). Catalysed by aldehyde dehydrogenase (NAD+): aldh3a2b (111647480), aldh16a1 (111662488), aldh2 (111664168), 111665465, 111665468.
- Pantetheine 4'-phosphate <=> Dephospho-CoA. Dephospho-CoA + H2O <=> Pantetheine 4'-phosphate + AMP (R03036, EC 3.6.1.9). Catalysed by ectonucleotide pyrophosphatase/phosphodiesterase family member 1/3: enpp1 (111661510), 111665679.
- CoA + Apo-[acyl-carrier protein] => Acyl-carrier protein + Adenosine 3',5'-bisphosphate. CoA + Apo-[acyl-carrier protein] <=> Adenosine 3',5'-bisphosphate + Acyl-carrier protein (R01625, EC 2.7.8.-). Catalysed by 4'-phosphopantetheinyl transferase: aasdhppt (111655277).
- Pantetheine => Pantetheine 4'-phosphate. ATP + Pantetheine <=> ADP + Pantetheine 4'-phosphate (R02971, EC 2.7.1.33). Catalysed by type II pantothenate kinase: pank1a, pank2.
- N-((R)-Pantothenoyl)-L-cysteine => (R)-4'-Phosphopantothenoyl-L-cysteine. ATP + N-((R)-Pantothenoyl)-L-cysteine <=> ADP + (R)-4'-Phosphopantothenoyl-L-cysteine (R04391, EC 2.7.1.33). Catalysed by type II pantothenate kinase: pank1a, pank2.

This pathway is Pantothenate and CoA biosynthesis - Seriola lalandi dorsalis (Yellowtail amberjack).
KEGG pathway slal00770
Class: Metabolism > Metabolism of cofactors and vitamins

Modules complete in this genome:
- Pyrimidine degradation, uracil => beta-alanine, thymine => 3-aminoisobutanoate (M00046)
- Coenzyme A biosynthesis, pantothenate => CoA (M00120)
